Organism: Thermoanaerobacter wiegelii Rt8.B1. Proteins placed by automatic annotation (unreviewed entries).

Sub-pathway: IMP from hypoxanthine
Step 1 of 1: hypoxanthine phosphoribosyltransferase (EC 2.4.2.8). Genes: Thewi_2335 (G2MXT5)
  IMP + diphosphate = hypoxanthine + 5-phospho-alpha-D-ribose 1-diphosphate [RHEA:17973]
  GMP + diphosphate = guanine + 5-phospho-alpha-D-ribose 1-diphosphate [RHEA:25424]

Pathway: IMP biosynthesis via salvage pathway (purine metabolism) in Thermoanaerobacter wiegelii Rt8.B1.
